GDP-L-fucose biosynthesis via de novo pathway in Cepphus grylle

Class: Nucleotide-sugar biosynthesis. Proteins placed by automatic annotation (unreviewed entries).

Sub-pathway: GDP-L-fucose from GDP-alpha-D-mannose
Step 1 of 2: GDP-mannose 4,6-dehydratase (EC 4.2.1.47). Genes: Gmds (CEPGRY_R08023, A0A7L3RFH9)
  GDP-alpha-D-mannose = GDP-4-dehydro-alpha-D-rhamnose + H2O [RHEA:23820]
